Pathway: Cyanoamino acid metabolism - Enterococcus silesiacus
KEGG pathway ess00460
Organism: Enterococcus silesiacus (Prokaryotes > Bacteria > Bacilli > Enterococcus)
Derived from the reference map by orthology, which does not show that the pathway is active here.
Class: Metabolism > Metabolism of other amino acids

Reactions
* L-Asparagine => L-Aspartate. L-Asparagine + H2O <=> L-Aspartate + Ammonia (R00485, EC 3.5.1.1). Catalysed by L-asparaginase: ATZ33_02385.
* Dhurrin => (S)-4-Hydroxymandelonitrile. Dhurrin + H2O <=> (S)-4-Hydroxymandelonitrile + beta-D-Glucose (R10035, EC 3.2.1.21). Catalysed by beta-glucosidase: ATZ33_02735, ATZ33_03650, ATZ33_10845, ATZ33_17885.
* Glycine <=> L-Serine. 5,10-Methylenetetrahydrofolate + Glycine + H2O <=> Tetrahydrofolate + L-Serine (R00945, EC 2.1.2.1). Catalysed by glycine hydroxymethyltransferase: glyA (ATZ33_06845), ATZ33_15305.
* Prunasin => Mandelonitrile. Prunasin + H2O <=> Mandelonitrile + D-Glucose (R02558, EC 3.2.1.21). Catalysed by beta-glucosidase: ATZ33_02735, ATZ33_03650, ATZ33_10845, ATZ33_17885.
* Amygdalin => Prunasin. Prunasin + D-Glucose <=> Amygdalin + H2O (R02985, EC 3.2.1.21). Catalysed by beta-glucosidase: ATZ33_02735, ATZ33_03650, ATZ33_10845, ATZ33_17885.
* Lotaustralin => (2R)-2-Hydroxy-2-methylbutanenitrile. Lotaustralin + H2O <=> (2R)-2-Hydroxy-2-methylbutanenitrile + beta-D-Glucose (R10039, EC 3.2.1.21). Catalysed by beta-glucosidase: ATZ33_02735, ATZ33_03650, ATZ33_10845, ATZ33_17885.
* Linamarin => Acetone cyanohydrin. Linamarin + H2O <=> Acetone cyanohydrin + beta-D-Glucose (R10040, EC 3.2.1.21). Catalysed by beta-glucosidase: ATZ33_02735, ATZ33_03650, ATZ33_10845, ATZ33_17885.

Compounds on the reference map, across all species
Ammonia; Glycine; L-Aspartate; L-Serine; L-Phenylalanine; L-Tyrosine; L-Cysteine; L-Asparagine; L-Valine; Glutamate; L-Isoleucine; Formamide; Mandelonitrile; Prunasin; Hydrogen cyanide; Alanine; Linamarin; 3-Cyano-L-alanine; Acetone cyanohydrin; N-Hydroxy-L-tyrosine; (E)-2-Methylpropanal oxime; (S)-4-Hydroxymandelonitrile; (E)-4-Hydroxyphenylacetaldoxime; Dhurrin; 3-Aminopropiononitrile; gamma-Glutamyl-beta-cyanoalanine; alpha-Aminopropiononitrile; gamma-Amino-gamma-cyanobutanoate; gamma-Glutamyl-beta-aminopropiononitrile; Amygdalin; Lotaustralin; N,N-Dihydroxy-L-tyrosine; Phenylacetonitrile; (Z)-Phenylacetaldehyde oxime; (2R)-2-Hydroxy-2-methylbutanenitrile; (E)-2-Methylbutanal oxime; N-Hydroxy-L-phenylalanine; (E)-Phenylacetaldoxime; N,N-Dihydroxy-L-phenylalanine; N-Hydroxy-L-isoleucine; N,N-Dihydroxy-L-isoleucine; (Z)-2-Methylbutanal oxime; N-Hydroxy-L-valine; N,N-Dihydroxy-L-valine; (Z)-2-Methylpropanal oxime

Related pathways
* Alanine, aspartate and glutamate metabolism; Glycine, serine and threonine metabolism; Cysteine and methionine metabolism; Valine, leucine and isoleucine biosynthesis; Tyrosine metabolism; Phenylalanine metabolism; beta-Alanine metabolism; Selenocompound metabolism; D-Amino acid metabolism; Glutathione metabolism; Nitrogen metabolism
